Pathway: Caffeine metabolism - Panthera tigris altaica (Amur tiger)
KEGG pathway ptg00232
Organism: Panthera tigris altaica (Amur tiger) (Eukaryotes > Animals > Mammals > Carnivora)
Genes are placed on KEGG's reference pathway by orthology. The organism may not use every step.
Class: Metabolism > Biosynthesis of other secondary metabolites

Reactions
* Caffeine => 1,7-Dimethylxanthine. Caffeine + NADPH + Oxygen + H+ <=> 1,7-Dimethylxanthine + NADP+ + Formaldehyde + H2O (R07939, EC 1.14.14.1). Catalysed by cytochrome P450 family 1 subfamily A2: 102966939.
* 1-Methylxanthine => 1-Methyluric acid. 1-Methylxanthine + H2O + Oxygen <=> 1-Methyluric acid + Hydrogen peroxide (R07942, EC 1.17.3.2). Catalysed by xanthine dehydrogenase/oxidase: 102969928.
* 1,3,7-Trimethyluric acid => 3,6,8-Trimethylallantoin. 1,3,7-Trimethyluric acid + Oxygen + 2 H2O <=> 3,6,8-Trimethylallantoin + CO2 + Hydrogen peroxide (R07981, EC 1.7.3.3). Catalysed by urate oxidase: 102971100.
* 1,7-Dimethylxanthine <=> 5-Acetylamino-6-formylamino-3-methyluracil (R07940, EC 2.3.1.5). Catalysed by arylamine N-acetyltransferase: NAT1 (102955781).
* 1,7-Dimethylxanthine <=> 1-Methylxanthine (R07943, EC 1.14.14.1). Catalysed by cytochrome P450 family 1 subfamily A2: 102966939.
* 1,7-Dimethylxanthine <=> 1,7-Dimethyluric acid (R07945, EC 1.14.14.1). Catalysed by cytochrome P450 family 1 subfamily A2: 102966939.
* 1,7-Dimethylxanthine => 1,7-Dimethyluric acid. 1,7-Dimethylxanthine + Oxygen + H2O <=> 1,7-Dimethyluric acid + Hydrogen peroxide (R07977, EC 1.17.3.2). Catalysed by xanthine dehydrogenase/oxidase: 102969928.
* Theobromine => 3,7-Dimethyluric acid. Theobromine + H2O + Oxygen <=> 3,7-Dimethyluric acid + Hydrogen peroxide (R07978, EC 1.17.3.2). Catalysed by xanthine dehydrogenase/oxidase: 102969928.
* 7-Methylxanthine => 7-Methyluric acid. 7-Methylxanthine + Oxygen + H2O <=> 7-Methyluric acid + Hydrogen peroxide (R07979, EC 1.17.3.2). Catalysed by xanthine dehydrogenase/oxidase: 102969928.
